Tricarboxylic acid cycle in Methylobacterium oryzihabitans

Class: Carbohydrate metabolism. Proteins placed by automatic annotation (unreviewed entries).

Sub-pathway: succinate from succinyl-CoA (ligase route)
Step 1 of 1: succinate--CoA ligase (ADP-forming) (EC 6.2.1.5); succinate--CoA ligase (GDP-forming) (EC 6.2.1.4). Genes: sucD (EOE48_01020, A0A3S2VD39), sucD (EOE48_08035, A0A437PAV9)
  succinate + ATP + CoA = succinyl-CoA + ADP + phosphate [RHEA:17661]
  GTP + succinate + CoA = succinyl-CoA + GDP + phosphate [RHEA:22120]
Step 1 of 1: succinate--CoA ligase (ADP-forming) (EC 6.2.1.5); succinate--CoA ligase (GDP-forming) (EC 6.2.1.4); malate--CoA ligase (EC 6.2.1.9). Genes: sucC (EOE48_01025, A0A3S2VF86), sucC (EOE48_08030, A0A3S2VRR5)
  succinate + ATP + CoA = succinyl-CoA + ADP + phosphate [RHEA:17661]
  GTP + succinate + CoA = succinyl-CoA + GDP + phosphate [RHEA:22120]
  (S)-malate + ATP + CoA = (S)-malyl-CoA + ADP + phosphate [RHEA:26193]

Sub-pathway: fumarate from succinate (eukaryal route)
Step 1 of 1: succinate dehydrogenase (EC 1.3.5.1). Genes: EOE48_23050 (A0A437NWR8), EOE48_23060 (A0A437NWT9)
  a quinone + succinate = fumarate + a quinol [RHEA:40523]

Sub-pathway: (S)-malate from fumarate
Step 1 of 1: fumarate hydratase (EC 4.2.1.2). Genes: fumC (EOE48_24480, A0A3S2VJ54), fumC (EOE48_07110, A0A3S2VSG5)
  (S)-malate = fumarate + H2O [RHEA:12460]

Sub-pathway: oxaloacetate from (S)-malate (quinone route)
Step 1 of 1: malate dehydrogenase (quinone) (EC 1.1.5.4). Genes: mqo (EOE48_24470, A0A3S2W5E4)
  (S)-malate + a quinone = a quinol + oxaloacetate [RHEA:46012]

Sub-pathway: isocitrate from oxaloacetate
Step 1 of 2: citrate synthase (unknown stereospecificity) (EC 2.3.3.16); citrate (Si)-synthase (EC 2.3.3.1). Genes: gltA (EOE48_14610, A0A3S2V6Z5)
  oxaloacetate + acetyl-CoA + H2O = citrate + CoA + H(+) [RHEA:16845]
Step 2 of 2: aconitate hydratase (EC 4.2.1.3); 2-methylisocitrate dehydratase (EC 4.2.1.99). Genes: acnA (EOE48_04815, A0A437PEM8)
  citrate = D-threo-isocitrate [RHEA:10336]
  (2S,3R)-3-hydroxybutane-1,2,3-tricarboxylate = 2-methyl-cis-aconitate + H2O [RHEA:17941]

Not placed at a step:
Other members. Genes: sdhD (EOE48_23065, A0A437NWV4)
